Murein Recycling in Rickettsia japonica YH
Subsystem of EMBL GEMs Rickettsia japonica YH, a genome-scale metabolic model of Rickettsia japonica YH. It holds 25 reactions and 8 genes.
The model file names no subsystems; reactions are grouped by the subsystem or pathway that their identifiers have in BiGG, VMH, KEGG or MetaCyc, so a group may be only a fragment of its pathway.

- N-Acetyl-D-glucosamine(anhydrous)N-Acetylmuramic acid [periplasm] + H+ [periplasm] -> N-Acetyl-D-glucosamine(anhydrous)N-Acetylmuramic acid [cytosol] + H+ [cytosol]. GlcNAc-anhMurNAc transport in via proton symport (periplasm), encoded by RJP_RS02860.
- N-Acetyl-D-glucosamine(anhydrous)N-Acetylmuramic acid + H2O -> N-Acetyl-D-glucosamine + 1,6-anhydrous-N-Acetylmuramate in the cytosol. N-Acetyl-D-glucosamine(anhydrous)N-Acetylmuramyl beta -1,4-N-acetylglucosaminidase, encoded by nagZ.
- N-Acetyl-D-glucosamine + ATP -> N-Acetyl-D-glucosamine 6-phosphate + ADP + H+ in the cytosol. N-acetylglucosamine kinase (EC 2.7.1.59), no gene assigned.
- 1,6-anhydrous-N-Acetylmuramate + ATP + H2O -> N-acetylmuramate 6-phosphate + ADP + H+ in the cytosol. 1,6-anhydrous-N-Acetylmuramate kinase, no gene assigned.
- D-Alanyl-D-alanine + H2O -> 2 D-Alanine in the periplasm. D alanine D alanine dipeptidase (EC 3.4.13.22), no gene assigned.
- H2O + Three disacharide linked murein units (tetrapeptide crosslinked tetrapeptide (A2pm->D-ala) & tetrapeptide corsslinked tetrapeptide (A2pm->D-ala)) (middle of chain) -> Three disacharide linked murein units (tetrapeptide crosslinked tetrapeptide (A2pm->D-ala), one uncrosslinked tetrapaptide) (middle of chain) in the periplasm. Murein D,D-endopeptidase (murein4px4px4p) (periplasm), no gene assigned.
- Three disacharide linked murein units (tetrapeptide crosslinked tetrapeptide (A2pm->D-ala), one uncrosslinked tetrapaptide) (middle of chain) -> N-Acetyl-D-glucosamine(anhydrous)N-Acetylmuramyl-tetrapeptide + Two disacharide linked murein units, tetrapeptide corsslinked tetrapeptide (A2pm->D-ala) (middle of chain) in the periplasm. Murein lytic transglycosylase (murein4px4p4p) (periplasm), encoded by RJP_RS02920.
- N-Acetyl-D-glucosamine(anhydrous)N-Acetylmuramyl-tetrapeptide [periplasm] + H+ [periplasm] -> N-Acetyl-D-glucosamine(anhydrous)N-Acetylmuramyl-tetrapeptide [cytosol] + H+ [cytosol]. GlcNAc-anhMurNAc tetrapeptide transport in via proton symport (periplasm), encoded by RJP_RS02860.
- N-Acetyl-D-glucosamine(anhydrous)N-Acetylmuramyl-tetrapeptide + H2O -> L-alanine-D-glutamate-meso-2,6-diaminoheptanedioate-D-alanine + N-Acetyl-D-glucosamine(anhydrous)N-Acetylmuramic acid in the cytosol. N-Acetyl-D-glucosamine(anhydrous)N-Acetylmuramyl-tetrapeptide amidase, encoded by RJP_RS06910.
- L-alanine-D-glutamate-meso-2,6-diaminoheptanedioate-D-alanine + H2O -> L-alanine-D-glutamate-meso-2,6-diaminoheptanedioate + D-Alanine in the cytosol. Tetrapeptide L,D-carboxypeptidase, encoded by RJP_RS02930.
- L-alanine-D-glutamate-meso-2,6-diaminoheptanedioate + ATP + UDP-N-acetylmuramate -> ADP + H+ + Phosphate + UDP-N-acetylmuramoyl-L-alanyl-D-gamma-glutamyl-meso-2,6-diaminopimelate in the cytosol. UDP-N-acetylmuramate:L-alanyl-gamma-D-glutamyl-meso-diaminopimelate ligase, no gene assigned.
- N-Acetyl-D-glucosamine(anhydrous)N-Acetylmuramyl-tetrapeptide + H2O -> D-Alanine + N-Acetyl-D-glucosamine(anhydrous)N-Acetylmuramyl-tripeptide in the cytosol. N-Acetyl-D-glucosamine(anhydrous)N-Acetylmuramyl-tetrapeptide L,D-carboxypeptidase, encoded by RJP_RS02930.
- N-Acetyl-D-glucosamine(anhydrous)N-Acetylmuramyl-tripeptide + H2O -> L-alanine-D-glutamate-meso-2,6-diaminoheptanedioate + N-Acetyl-D-glucosamine(anhydrous)N-Acetylmuramic acid in the cytosol. N-Acetyl-D-glucosamine(anhydrous)N-Acetylmuramyl-tripeptide amidase, encoded by RJP_RS06910.
- N-Acetyl-D-glucosamine(anhydrous)N-Acetylmuramyl-tripeptide + H2O -> N-Acetyl-D-glucosamine + 1,6-anhydrous-N-Acetylmuramyl-tripeptide in the cytosol. N-Acetyl-D-glucosamine(anhydrous)N-Acetylmuramyl-tripeptide beta -1,4-N-acetylglucosaminidase, encoded by nagZ.
- 1,6-anhydrous-N-Acetylmuramyl-tripeptide + H2O -> L-alanine-D-glutamate-meso-2,6-diaminoheptanedioate + 1,6-anhydrous-N-Acetylmuramate in the cytosol. Anhydrous-N-Acetylmuramyl-tripeptide amidase, encoded by RJP_RS06910.
- N-Acetyl-D-glucosamine(anhydrous)N-Acetylmuramyl-tetrapeptide + H2O -> N-Acetyl-D-glucosamine + 1,6-anhydrous-N-Acetylmuramyl-tetrapeptide in the cytosol. N-Acetyl-D-glucosamine(anhydrous)N-Acetylmuramyl-tetrapeptide beta -1,4-N-acetylglucosaminidase, encoded by nagZ.
- 1,6-anhydrous-N-Acetylmuramyl-tetrapeptide + H2O -> L-alanine-D-glutamate-meso-2,6-diaminoheptanedioate-D-alanine + 1,6-anhydrous-N-Acetylmuramate in the cytosol. Anhydrous-N-Acetylmuramyl-tetrapeptide amidase, encoded by RJP_RS06910.
- 1,6-anhydrous-N-Acetylmuramyl-tetrapeptide + H2O -> D-Alanine + 1,6-anhydrous-N-Acetylmuramyl-tripeptide in the cytosol. Anhydrous-N-Acetylmuramyl-tetrapeptide L,D-carboxypeptidase, encoded by RJP_RS02930.
- H2O + Two disacharide linked murein units, tetrapeptide corsslinked tetrapeptide (A2pm->D-ala) (middle of chain) -> Two linked disacharide tetrapeptide murein units (uncrosslinked, middle of chain) in the periplasm. Murein D,D-endopeptidase (murein4px4p) (periplasm), no gene assigned.
- Two linked disacharide tetrapeptide murein units (uncrosslinked, middle of chain) -> 2 N-Acetyl-D-glucosamine(anhydrous)N-Acetylmuramyl-tetrapeptide in the periplasm. Murein lytic transglycosylase (murein4p4p) (periplasm), encoded by RJP_RS02920.
- H2O + Two disacharide linked murein units, tripeptide crosslinked tripeptide (A2pm->A2pm) (middle of chain) -> Two linked disacharide tripeptide murein units (uncrosslinked, middle of chain) in the periplasm. Murein L,D-endopeptidase (murein3px3p) (periplasm), encoded by RJP_RS01575 or RJP_RS02970 or sppA.
- Two linked disacharide tripeptide murein units (uncrosslinked, middle of chain) -> 2 N-Acetyl-D-glucosamine(anhydrous)N-Acetylmuramyl-tripeptide in the periplasm. Murein lytic transglycosylase (murein3p3p) (periplasm), encoded by RJP_RS02920.
- N-Acetyl-D-glucosamine(anhydrous)N-Acetylmuramyl-tripeptide [periplasm] + H+ [periplasm] -> N-Acetyl-D-glucosamine(anhydrous)N-Acetylmuramyl-tripeptide [cytosol] + H+ [cytosol]. GlcNAc-anhMurNAc tripeptide transport in via proton symport (periplasm), encoded by RJP_RS02860.
- H2O + Two disacharide linked murein units, pentapeptide corsslinked tripeptide (A2pm->A2pm) (middle of chain) -> Two linked disacharide pentapeptide and tripeptide murein units (uncrosslinked, middle of chain) in the periplasm. Murein L,D-endopeptidase (murein5px3p) (periplasm), encoded by RJP_RS01575 or RJP_RS02970 or sppA.
- Two linked disacharide tetrapeptide and tripeptide murein units (uncrosslinked, middle of chain) -> N-Acetyl-D-glucosamine(anhydrous)N-Acetylmuramyl-tripeptide + N-Acetyl-D-glucosamine(anhydrous)N-Acetylmuramyl-tetrapeptide in the periplasm. Murein lytic transglycosylase (murein4p3p) (periplasm), encoded by RJP_RS02920.

Genes: RJP_RS02930, RJP_RS06910, nagZ, RJP_RS02860, RJP_RS01575, RJP_RS02970, sppA, RJP_RS02920